# Exopolysaccharide biosynthesis - Cellulosimicrobium protaetiae
KEGG pathway cprt00543
Organism: Cellulosimicrobium protaetiae (Prokaryotes > Bacteria > Actinomycetota > Cellulosimicrobium)
The steps and any description are KEGG's general ones. This genome's genes are matched to them by orthology.
Class: Metabolism > Glycan biosynthesis and metabolism

Genes
* FIC82_008145: undecaprenyl/decaprenyl-phosphate alpha-N-acetylglucosaminyl 1-phosphate transferase [K02851; EC 2.7.8.33, 2.7.8.35]
* cysE (FIC82_014210): serine O-acetyltransferase [K00640; EC 2.3.1.30]
